Organism: Streptosporangium sandarakinum. Proteins placed by automatic annotation (unreviewed entries).

Sub-pathway: 2,5-dioxopentanoate from D-glucarate
Step 2 of 2: 5-dehydro-4-deoxyglucarate dehydratase (EC 4.2.1.41). Genes: HDA43_001902 (A0A852UWZ5)
  5-dehydro-4-deoxy-D-glucarate + H(+) = 2,5-dioxopentanoate + CO2 + H2O [RHEA:24608]

Pathway: D-glucarate degradation (carbohydrate acid metabolism) in Streptosporangium sandarakinum.
